Riboflavin biosynthesis in Butyricimonas faecalis

Class: Cofactor biosynthesis. Proteins placed by automatic annotation (unreviewed entries).

Sub-pathway: 2-hydroxy-3-oxobutyl phosphate from D-ribulose 5-phosphate
Step 1 of 1: 3,4-dihydroxy-2-butanone-4-phosphate synthase (EC 4.1.99.12); GTP cyclohydrolase II (EC 3.5.4.25). Genes: ribBA (D8S85_10065, A0A3Q9INW6)
  D-ribulose 5-phosphate = (2S)-2-hydroxy-3-oxobutyl phosphate + formate + H(+) [RHEA:18457]
  GTP + 4 H2O = 2,5-diamino-6-hydroxy-4-(5-phosphoribosylamino)-pyrimidine + formate + 2 phosphate + 3 H(+) [RHEA:23704]

Sub-pathway: 5-amino-6-(D-ribitylamino)uracil from GTP
Step 2 of 4: diaminohydroxyphosphoribosylaminopyrimidine deaminase (EC 3.5.4.26); 5-amino-6-(5-phosphoribosylamino)uracil reductase (EC 1.1.1.193). Genes: ribD (D8S85_10075, A0A3Q9INC5)
  2,5-diamino-6-hydroxy-4-(5-phosphoribosylamino)-pyrimidine + H2O + H(+) = 5-amino-6-(5-phospho-D-ribosylamino)uracil + NH4(+) [RHEA:21868]
  5-amino-6-(5-phospho-D-ribitylamino)uracil + NADP(+) = 5-amino-6-(5-phospho-D-ribosylamino)uracil + NADPH + H(+) [RHEA:17845]

Sub-pathway: riboflavin from 2-hydroxy-3-oxobutyl phosphate and 5-amino-6-(D-ribitylamino)uracil
Step 1 of 2: 6,7-dimethyl-8-ribityllumazine synthase (EC 2.5.1.78). Genes: ribH (D8S85_10060, A0A3S9VTF9)
  (2S)-2-hydroxy-3-oxobutyl phosphate + 5-amino-6-(D-ribitylamino)uracil = 6,7-dimethyl-8-(1-D-ribityl)lumazine + phosphate + 2 H2O + H(+) [RHEA:26152]
